Proteasomal Pup-dependent pathway in Georgenia muralis

Class: Protein degradation. Proteins placed by automatic annotation (unreviewed entries).

Other members. Genes: pup (EDD32_2650, A0A3N4Z740), pafA (EDD32_2651, A0A3N4ZRI4)
